L-homocysteine biosynthesis in Athelia psychrophila

Class: Amino-acid biosynthesis. Proteins placed by automatic annotation (unreviewed entries).

Sub-pathway: L-homocysteine from S-adenosyl-L-homocysteine
Step 1 of 1: adenosylhomocysteinase (EC 3.13.2.1). Genes: FIBSPDRAFT_780179 (A0A166RB27)
  S-adenosyl-L-homocysteine + H2O = L-homocysteine + adenosine [RHEA:21708]
